Organism: Aneurinibacillus soli. Proteins placed by automatic annotation (unreviewed entries).

Member: glycine hydroxymethyltransferase (EC 2.1.2.1). Genes: glyA_1 (CB4_00584, A0A0U4WCC4), glyA_2 (CB4_01407, A0A0U5B6D1), glyA_3 (CB4_02843, A0A0U5BCK4)
  (6R)-5,10-methylene-5,6,7,8-tetrahydrofolate + glycine + H2O = (6S)-5,6,7,8-tetrahydrofolate + L-serine [RHEA:15481]
Member: methylenetetrahydrofolate dehydrogenase (NADP(+)) (EC 1.5.1.5); methenyltetrahydrofolate cyclohydrolase (EC 3.5.4.9). Genes: folD (CB4_01604, A0A0U5B710)
  (6R)-5,10-methylene-5,6,7,8-tetrahydrofolate + NADP(+) = (6R)-5,10-methenyltetrahydrofolate + NADPH [RHEA:22812]
  (6R)-5,10-methenyltetrahydrofolate + H2O = (6R)-10-formyltetrahydrofolate + H(+) [RHEA:23700]
Other members. Genes: yitJ (CB4_00810, A0A0U5B6U6)

Pathway: tetrahydrofolate interconversion (one-carbon metabolism) in Aneurinibacillus soli.
